Methylglyoxal degradation in Blyttiomyces helicus

Class: Secondary metabolite metabolism. Proteins placed by automatic annotation (unreviewed entries).

Other members. Genes: BDK51DRAFT_36309 (A0A4V1IRI2)
